L-kynurenine degradation in Dokdonella koreensis DS-123

Class: Amino-acid degradation. Proteins placed by automatic annotation (unreviewed entries).

Sub-pathway: L-alanine and anthranilate from L-kynurenine
Step 1 of 1: kynureninase (EC 3.7.1.3). Genes: kynU (I596_654, A0A161HJC8)
  3-hydroxy-L-kynurenine + H2O = 3-hydroxyanthranilate + L-alanine + H(+) [RHEA:25143]
  L-kynurenine + H2O = anthranilate + L-alanine + H(+) [RHEA:16813]
